UDP-alpha-D-glucuronate biosynthesis in Moorella mulderi DSM 14980

Class: Nucleotide-sugar biosynthesis. Proteins placed by automatic annotation (unreviewed entries).

Sub-pathway: UDP-alpha-D-glucuronate from UDP-alpha-D-glucose
Step 1 of 1: UDP-glucose 6-dehydrogenase (EC 1.1.1.22). Genes: tuaD (MOMUL_14260, A0A151AYT6)
  UDP-alpha-D-glucose + 2 NAD(+) + H2O = UDP-alpha-D-glucuronate + 2 NADH + 3 H(+) [RHEA:23596]
